Pathway: Starch and sucrose metabolism - Corynebacterium aurimucosum
KEGG pathway car00500
Organism: Corynebacterium aurimucosum (Prokaryotes > Bacteria > Actinomycetota > Corynebacterium)
Derived from the reference map by orthology, which does not show that the pathway is active here.
Class: Metabolism > Carbohydrate metabolism

## Trehalose biosynthesis, D-glucose-1P => trehalose (module M00565, partly present)
1. D-Glucose 1-phosphate => ADP-glucose. ATP + D-Glucose 1-phosphate <=> Diphosphate + ADP-glucose (R00948, EC 2.7.7.27). Catalysed by glucose-1-phosphate adenylyltransferase: glgC (cauri_0998).
2. ADP-glucose => Amylose. Reaction R02421. No gene is listed for this step.
3. Amylose <=> Starch (R02110, EC 2.4.1.18). Catalysed by 1,4-alpha-glucan branching enzyme: glgB (cauri_1083).
4. Starch => Maltodextrin. Starch + n H2O <=> (n+1) Maltodextrin (R11261, EC 3.2.1.68). Catalysed by isoamylase: glgX (cauri_1630).
5. Maltodextrin <=> 1-alpha-D-[(1->4)-alpha-D-Glucosyl](n-1)-alpha-D-glucopyranoside. Reaction R01824. No gene is listed for this step.
6. 1-alpha-D-[(1->4)-alpha-D-Glucosyl](n-1)-alpha-D-glucopyranoside => alpha,alpha-Trehalose. Reaction R11256. No gene is listed for this step.

## Glycogen degradation, glycogen => glucose-6P (module M00855, partly present)
1. Starch => D-Glucose 1-phosphate. Starch + Orthophosphate <=> Amylose + D-Glucose 1-phosphate (R02111, EC 2.4.1.1). Catalysed by glycogen phosphorylase: glgP (cauri_1611); 4-alpha-glucanotransferase: malQ (cauri_1817).
2. D-Glucose 1-phosphate <=> D-Glucose 6-phosphate (R08639, EC 5.4.2.2). Catalysed by phosphoglucomutase: pgm (cauri_2123).

## Further reactions
  D-Glucose 1-phosphate => UDP-glucose. UTP + D-Glucose 1-phosphate <=> Diphosphate + UDP-glucose (R00289, EC 2.7.7.9). Catalysed by UTP--glucose-1-phosphate uridylyltransferase: galU (cauri_0833).
  D-Glucose => D-Glucose 6-phosphate. ATP + D-Glucose <=> ADP + D-Glucose 6-phosphate (R00299, EC 2.7.1.2). Catalysed by glucokinase: glk (cauri_1692).
  D-Glucose 6-phosphate <=> D-Fructose 6-phosphate (R00771, EC 5.3.1.9). Catalysed by glucose-6-phosphate isomerase: pgi (cauri_0799).
  UDP-glucose + D-Glucose 6-phosphate => alpha,alpha'-Trehalose 6-phosphate. UDP-glucose + alpha-D-Glucose 6-phosphate <=> UDP + alpha,alpha'-Trehalose 6-phosphate (R02737, EC 2.4.1.15). Catalysed by trehalose 6-phosphate synthase: otsA (cauri_2202).
  alpha,alpha'-Trehalose 6-phosphate => alpha,alpha-Trehalose. alpha,alpha'-Trehalose 6-phosphate + H2O <=> alpha,alpha-Trehalose + Orthophosphate (R02778, EC 3.1.3.12). Catalysed by trehalose 6-phosphate phosphatase: otsB (cauri_2204).
  D-Glucose 1-phosphate + ADP-glucose => alpha-Maltose 1-phosphate. ADP-glucose + D-Glucose 1-phosphate <=> ADP + alpha-Maltose 1-phosphate (R11530, EC 2.4.1.342). Catalysed by alpha-maltose-1-phosphate synthase: glgA (cauri_0997).
  alpha-Maltose 1-phosphate => Amylose. alpha-Maltose 1-phosphate + Amylose(n) <=> Orthophosphate + Amylose(n+2) (R09994, EC 2.4.99.16). Catalysed by starch synthase (maltosyl-transferring): glgE (cauri_1084).
  Starch <=> Dextrin + Maltose (R02112, EC 3.2.1.1). Catalysed by maltose alpha-D-glucosyltransferase / alpha-amylase: treS (cauri_0565).
  Maltose <=> alpha,alpha-Trehalose (R01557, EC 5.4.99.16). Catalysed by maltose alpha-D-glucosyltransferase / alpha-amylase: treS.
  Maltose => D-Glucose + Amylose. Amylose + n D-Glucose <=> n Maltose (R05196, EC 2.4.1.25). Catalysed by 4-alpha-glucanotransferase: malQ.
  Maltodextrin => Maltose. Maltodextrin + H2O <=> Maltose (R11262, EC 3.2.1.1). Catalysed by maltose alpha-D-glucosyltransferase / alpha-amylase: treS.
  Sucrose => D-Glucose + D-Fructose. Sucrose + H2O <=> D-Fructose + D-Glucose (R00801, EC 3.2.1.26). Catalysed by beta-fructofuranosidase: scrB (cauri_0402), cauri_0996.
  D-Fructose => D-Fructose 6-phosphate. ATP + D-Fructose <=> ADP + D-Fructose 6-phosphate (R00760, EC 2.7.1.4). Catalysed by fructokinase: cscK (cauri_0401).
  Sucrose => Sucrose 6-phosphate. Sucrose + Protein N(pi)-phospho-L-histidine <=> Sucrose 6-phosphate + Protein histidine (R00811, EC 2.7.1.211). Catalysed by sucrose PTS system EIIBCA or EIIBC component: ptsS (cauri_0403).
  Sucrose 6-phosphate => D-Fructose + D-Glucose 6-phosphate. Sucrose 6-phosphate + H2O <=> D-Fructose + D-Glucose 6-phosphate (R03921, EC 3.2.1.26). Catalysed by beta-fructofuranosidase: scrB, cauri_0996.
